Organism: Zea mays CML247
Source: MaizeGDB_E2P2_CML247 E2P2 pathway table (computationally predicted pathway/genome database)

Steps:
1. DIBOA-β-D-glucoside + dioxygen + 2-oxoglutarate => TRIBOA-β-D-glucoside + succinate + CO2 (EC 1.14.11.59)
   no enzyme is linked to this step in the database
2. S-adenosyl-L-methionine + TRIBOA-β-D-glucoside => DIMBOA-β-D-glucoside + S-adenosyl-L-homocysteine + H+ (EC 2.1.1.241)
   enzyme: 2,4,7-trihydroxy-1,4-benzoxazin-3-one-glucoside 7-O-methyltransferase, encoded by Zm00023ab174130, Zm00023ab174140, Zm00023ab174980

Genes (3): Zm00023ab174130, Zm00023ab174140, Zm00023ab174980

Pathway name: DIMBOA-glucoside biosynthesis

Identifier: PWY-6950
Synonyms: DIMBOA biosynthesis
Pathway class: Phytoalexin Biosynthesis
Linked pathways: DIMBOA-β-D-glucoside -> S-adenosyl-L-methionine + DIMBOA-β-D-glucoside => H+ + HMDBOA-Glc + S-adenosyl-L-homocysteine; DIBOA-glucoside biosynthesis
Expected taxonomic range: Magnoliopsida
Expected taxonomic range: Magnoliopsida
References: PMID 18192444, 12359519, 19577780, 10804466, 12239364

Summary (from the reference record of this pathway):
General Background Benzoxazinoids were identified in the early 1960s as secondary metabolites of the grasses (including the major agricultural crops maize (Zea mays), wheat (Triticum aestivum), and rye (Secale cereale)) that function as natural pesticides and exhibit allelopathic properties [PMID 10804466]. Benzoxazinoids are synthesized in two subfamilies of the Poaceae and sporadically in single species of the dicots [PMID 19577780]. They play an important role in defense against pests such as insects, pathogenic fungi and bacteria. The most common benzoxazinoids are DIBOA and DIMBOA. Since the aglycone benzoxazinoids are autotoxic, they are stored in glucosylated forms that have reduced chemical reactivity [PMID 10804466]. The glucosides are stored in the vacuoles [PMID 12239364]. This allows the plants to store the toxic compounds in anticipation of pathogen attacks, prompting the suggestion to name these compounds "phytoanticipins". For the sythesis of DIBOA-β-D-glucoside, please see DIBOA-glucoside biosynthesis. About This Pathway While DIBOA is the main benzoxazinoid in some plants, including barley, in most other benzoxazinoid-producing plants, such as maize, DIBOA-β-D-glucoside is further converted to DIMBOA-β-D-glucoside [PMID 19577780] by a two-step hydroxylation/methylation at position C7, catalyzed by Bx6 and Bx7, respectively [PMID 18192444]. In addition, DIMBOA-β-D-glucoside has been reported to be further methylated in maize into HMDBOA-glucoside [PMID 12359519]. HMDBOA-glucoside is relatively lipophilic amongst benzoxazinoid glucosides, a property that may affect its absorption by pathogens at the site of interaction [PMID 12359519]. A number of defense reaction elicitors (chitin and chitosan fragments, heavy metal ions such as copper and jasmonic acid) have been shown to lead to the production of HDMBOA-glucoside in wheat, maize and Job's Tears plants [PMID 11314951, 12359519].
